Propanoate metabolism in Herbaspirillum huttiense subsp putei IAM 15032
Subsystem of AGORA2 Herbaspirillum huttiense subsp putei IAM 15032, a genome-scale metabolic model of Herbaspirillum huttiense subsp putei IAM 15032, version 2.01. It holds 9 reactions and 12 genes.
Reactions are grouped by the subsystem they have in other AGORA2 strains.

1. Acetoacetyl Coenzyme A:Acetate Coa-Transferase (AACOAT), EC 6.2.1.16
   Acetoacetate + ATP + CoA -> Acetoacetyl-CoA + AMP + Diphosphate  (cytoplasm)
   Genes: unknown gene and (Herbaspirillum_huttiense_subsp_putei_IAM_15032__.RAST.CDS.2630 or Herbaspirillum_huttiense_subsp_putei_IAM_15032__.RAST.CDS.2370 or Herbaspirillum_huttiense_subsp_putei_IAM_15032__.RAST.CDS.2423)

2. Acetate Coenzyme A Ligase (ADP-Forming) (ACCOAL), EC 6.2.1.13
   ATP + CoA + Propionate -> ADP + phosphate + Propanoyl-CoA  (cytoplasm)
   Genes: Herbaspirillum_huttiense_subsp_putei_IAM_15032__.RAST.CDS.4370 and (Herbaspirillum_huttiense_subsp_putei_IAM_15032__.RAST.CDS.4767 or Herbaspirillum_huttiense_subsp_putei_IAM_15032__.RAST.CDS.3325 or Herbaspirillum_huttiense_subsp_putei_IAM_15032__.RAST.CDS.4766)

3. 2-Methylcitrate Synthase (MCITS), EC 2.3.3.5
   H2O + Oxaloacetate + Propanoyl-CoA -> 2-methylcitrate(3-) + CoA + H+  (cytoplasm)
   Genes: Herbaspirillum_huttiense_subsp_putei_IAM_15032__.RAST.CDS.4368

4. 2-methylcitrate dehydratase (MCITD), EC 4.2.1.79
   2-methylcitrate(3-) -> (Z)-but-2-ene-1,2,3-tricarboxylate + H2O  (cytoplasm)
   Genes: Herbaspirillum_huttiense_subsp_putei_IAM_15032__.RAST.CDS.593

5. 2-methylisocitrate dehydratase (MICITD), EC 4.2.1.99
   (Z)-but-2-ene-1,2,3-tricarboxylate + H2O -> (2S,3R)-3-hydroxybutane-1,2,3-tricarboxylate  (cytoplasm)

6. methylisocitrate lyase (MCITL2), EC 4.1.3.30
   (2S,3R)-3-hydroxybutane-1,2,3-tricarboxylate <-> Pyruvate + Succinate  (cytoplasm)
   Genes: Herbaspirillum_huttiense_subsp_putei_IAM_15032__.RAST.CDS.4367

7. Phosphate acetyltransferase (PTA2), EC 2.3.1.8
   phosphate + Propanoyl-CoA -> CoA + Propanoyl phosphate  (cytoplasm)
   Genes: Herbaspirillum_huttiense_subsp_putei_IAM_15032__.RAST.CDS.1795

8. Propionate kinase (PPAKr), EC 2.7.2.1
   ADP + Propanoyl phosphate <-> ATP + Propionate  (cytoplasm)
   Genes: Herbaspirillum_huttiense_subsp_putei_IAM_15032__.RAST.CDS.1794

9. Acetyl Coenzyme A Synthase (Propionate) (ACS2), EC 6.2.1.17
   ATP + CoA + Propionate -> AMP + Propanoyl-CoA + Diphosphate  (cytoplasm)
   Genes: Herbaspirillum_huttiense_subsp_putei_IAM_15032__.RAST.CDS.4370